One subsystem of EMBL GEMs Nitriliruptor alkaliphilus DSM 45188, a genome-scale metabolic model of Nitriliruptor alkaliphilus DSM 45188: 13 reactions and 2 genes.
The model file names no subsystems; reactions are grouped by the subsystem or pathway that their identifiers have in BiGG, VMH, KEGG or MetaCyc, so a group may be only a fragment of its pathway.

1. 3-methylbutanoic acid transport via diffusion (extracellular to periplasm)
   3-Methylbutanoic acid [extracellular space] ⇌ 3-Methylbutanoic acid [periplasm]
   Genes: WP_052666425.1 or WP_052668998.1

2. 4-hydroxybenzaldehyde transport via diffusion (extracellular to periplasm)
   4-Hydroxybenzaldehyde [extracellular space] ⇌ 4-Hydroxybenzaldehyde [periplasm]
   Genes: WP_052666425.1 or WP_052668998.1

3. Arsenate transporter (extracellular to periplasm)
   Arsenate [extracellular space] ⇌ Arsenate [periplasm]
   Genes: WP_052666425.1 or WP_052668998.1

4. Butanol transport via diffusion (extracellular to periplasm)
   Butanol [extracellular space] ⇌ Butanol [periplasm]
   Genes: WP_052666425.1 or WP_052668998.1

5. Benzyl alcohol transport via diffusion (extraorganism to periplasm)
   Benzyl alcohol [periplasm] ⇌ Benzyl alcohol [extracellular space]
   Genes: WP_052666425.1 or WP_052668998.1

6. Guanine transport via diffusion (extracellular to periplasm)
   Guanine [extracellular space] ⇌ Guanine [periplasm]
   Genes: WP_052666425.1 or WP_052668998.1

7. 4-hydroxyphenylacetate transport via diffusion (extracellular to periplasm)
   4-Hydroxyphenylacetate [extracellular space] ⇌ 4-Hydroxyphenylacetate [periplasm]

8. L-cysteate transport via ABC system  (extracellular to periplasm)
   L-Cysteate [extracellular space] ⇌ L-Cysteate [periplasm]
   Genes: WP_052666425.1 or WP_052668998.1

9. Octadecenoate (n-C18:1) transport via facilitated irreversible diffusion (extracellular to periplasm)
   Octadecenoate (n-C18:1) [extracellular space] → Octadecenoate (n-C18:1) [periplasm]

10. Oxalate:Formate antiporter (extracellular to periplasm)
   Oxalate [extracellular space] ⇌ Oxalate [periplasm]
   Genes: WP_052666425.1 or WP_052668998.1

11. Protoheme transport irreversible out via diffusion (periplasm to extracellular)
   Protoheme [periplasm] → Protoheme [extracellular space]

12. Salmochelin S4 Fe III transport via ton system extracellular
   H+ [periplasm] + Salmochelin-S4-Fe-III [extracellular space] → H+ [cytosol] + Salmochelin-S4-Fe-III [periplasm]

13. Toluene  outer membrane porin transport
   Toluene [extracellular space] ⇌ Toluene [periplasm]
   Genes: WP_052666425.1 or WP_052668998.1

Subsystem: Transport, Outer Membrane